A KEGG organism pathway
Organism: Halanaeroarchaeum sp. HSR-CO (Prokaryotes > Archaea > Methanobacteriota > Halanaeroarchaeum)
Projected from a reference pathway through KEGG orthologs, so not all of it need apply to this organism.

[Reaction sequence 1 (genes listed for only part of it)]
1) L-Glutamate => L-Glutamyl-tRNA(Glu). tRNA(Glu) + L-Glutamate + ATP <=> L-Glutamyl-tRNA(Glu) + Diphosphate + AMP (R05578, EC 6.1.1.17). Catalysed by glutamyl-tRNA synthetase: glnS (HSRCO_1998).
2) L-Glutamyl-tRNA(Glu) => (S)-4-Amino-5-oxopentanoate. L-Glutamyl-tRNA(Glu) + NADPH + H+ <=> (S)-4-Amino-5-oxopentanoate + tRNA(Glu) + NADP+ (R04109, EC 1.2.1.70). Catalysed by glutamyl-tRNA reductase: hemA (HSRCO_2457), hemA2 (HSRCO_2827).
3) (S)-4-Amino-5-oxopentanoate => 5-Aminolevulinate. 5-Aminolevulinate <=> (S)-4-Amino-5-oxopentanoate (R02272, EC 5.4.3.8). Catalysed by glutamate-1-semialdehyde 2,1-aminomutase: hemL (HSRCO_0787), hemL2 (HSRCO_2469).
4) 5-Aminolevulinate => Porphobilinogen. 2 5-Aminolevulinate <=> Porphobilinogen + 2 H2O (R00036, EC 4.2.1.24). Catalysed by porphobilinogen synthase: hemB (HSRCO_0142).
5) Porphobilinogen => Hydroxymethylbilane. 4 Porphobilinogen + H2O <=> Hydroxymethylbilane + 4 Ammonia (R00084, EC 2.5.1.61). Catalysed by hydroxymethylbilane synthase: hemC (HSRCO_0137).
6) Hydroxymethylbilane => Uroporphyrinogen III. Hydroxymethylbilane <=> Uroporphyrinogen III + H2O (R03165, EC 4.2.1.75). Catalysed by uroporphyrinogen-III synthase: hemD (HSRCO_0136).
7) Uroporphyrinogen III => Coproporphyrinogen III. Uroporphyrinogen III <=> Coproporphyrinogen III + 4 CO2 (R03197, EC 4.1.1.37). Catalysed by uroporphyrinogen decarboxylase: hemE (HSRCO_1058).
8) Coproporphyrinogen III => Protoporphyrinogen IX. Reaction R03220 or R06895. No gene is listed for this step.
9) Protoporphyrinogen IX => Protoporphyrin. Protoporphyrinogen IX + 3 Oxygen <=> Protoporphyrin + 3 Hydrogen peroxide (R03222, EC 1.3.3.4). Catalysed by protoporphyrinogen/coproporphyrinogen III oxidase: hemY (HSRCO_1444), hemY3 (HSRCO_2822).
10) Protoporphyrin => Heme. Protoporphyrin + Fe2+ <=> Heme + 2 H+ (R00310, EC 4.98.1.1). Catalysed by protoporphyrin/coproporphyrin ferrochelatase: hemH (HSRCO_1059).

[Reaction sequence 2]
1) L-Glutamyl-tRNA(Glu) => (S)-4-Amino-5-oxopentanoate. Reaction R04109 (hemA, hemA2), as in step 2 of reaction sequence 1.
2) (S)-4-Amino-5-oxopentanoate => 5-Aminolevulinate. Reaction R02272 (hemL, hemL2), as in step 3 of reaction sequence 1.
3) 5-Aminolevulinate => Porphobilinogen. Reaction R00036 (hemB), as in step 4 of reaction sequence 1.
4) Porphobilinogen => Hydroxymethylbilane. Reaction R00084 (hemC), as in step 5 of reaction sequence 1.
5) Hydroxymethylbilane => Uroporphyrinogen III. Reaction R03165 (hemD), as in step 6 of reaction sequence 1.
6) Uroporphyrinogen III => Coproporphyrinogen III. Reaction R03197 (hemE), as in step 7 of reaction sequence 1.
7) Coproporphyrinogen III => Coproporphyrin III. Coproporphyrinogen III + 3 Oxygen <=> Coproporphyrin III + 3 Hydrogen peroxide (R04178, EC 1.3.3.15). Catalysed by protoporphyrinogen/coproporphyrinogen III oxidase: hemY, hemY3.
8) Coproporphyrin III => Fe-coproporphyrin III. Fe-coproporphyrin III + 2 H+ <=> Coproporphyrin III + Fe2+ (R11329, EC 4.99.1.9). Catalysed by protoporphyrin/coproporphyrin ferrochelatase: hemH.
9) Fe-coproporphyrin III => Heme. Fe-coproporphyrin III + 2 Hydrogen peroxide <=> Heme + 2 CO2 + 4 H2O (R11522, EC 1.3.98.5). Catalysed by hydrogen peroxide-dependent heme synthase: ywfI (HSRCO_2607).

[Reaction sequence 3 (genes listed for only part of it)]
1) Cob(II)yrinate a,c diamide => Adenosyl cobyrinate a,c diamide. 2 ATP + 2 Cob(II)yrinate a,c diamide + [Reduced NADPH---hemoprotein reductase] <=> 2 Triphosphate + 2 Adenosyl cobyrinate a,c diamide + [Oxidized NADPH---hemoprotein reductase] (R12184, EC 2.5.1.17). Catalysed by cob(I)alamin adenosyltransferase: pduO (HSRCO_2285); cob(I)alamin adenosyltransferase: btuR (HSRCO_0494).
2) Adenosyl cobyrinate a,c diamide => Adenosyl cobyrinate hexaamide. Adenosyl cobyrinate a,c diamide + 4 L-Glutamine + 4 ATP + 4 H2O <=> Adenosyl cobyrinate hexaamide + 4 L-Glutamate + 4 Orthophosphate + 4 ADP (R05225, EC 6.3.5.10). Catalysed by adenosylcobyric acid synthase: cobQ (HSRCO_0493).
3) Adenosyl cobyrinate hexaamide => Adenosyl cobinamide. ATP + Adenosyl cobyrinate hexaamide + (R)-1-Aminopropan-2-ol <=> ADP + Orthophosphate + Adenosyl cobinamide (R07302, EC 6.3.1.10). Catalysed by adenosylcobinamide-phosphate synthase: cbiB (HSRCO_0500).
4) Adenosyl cobinamide => Adenosyl cobinamide phosphate. Reaction R05221 or R06558. No gene is listed for this step.
- Alternative to steps 3-4: Adenosyl cobyrinate hexaamide => Adenosyl cobinamide phosphate. Adenosyl cobyrinate hexaamide + D-1-Aminopropan-2-ol O-phosphate + ATP <=> Adenosyl cobinamide phosphate + ADP + Orthophosphate (R06529, EC 6.3.1.10). Catalysed by adenosylcobinamide-phosphate synthase: cbiB.
5) Adenosyl cobinamide phosphate => Adenosine-GDP-cobinamide. Adenosyl cobinamide phosphate + GTP <=> Adenosine-GDP-cobinamide + Diphosphate (R05222, EC 2.7.7.62). Catalysed by adenosylcobinamide-phosphate guanylyltransferase: HSRCO_0498.
6) New starting compound: Dimethylbenzimidazole => N1-(5-Phospho-alpha-D-ribosyl)-5,6-dimethylbenzimidazole. Reaction R04148. No gene is listed for this step.
7) N1-(5-Phospho-alpha-D-ribosyl)-5,6-dimethylbenzimidazole => alpha-Ribazole. Reaction R04594. No gene is listed for this step.
8) Adenosine-GDP-cobinamide + alpha-Ribazole => Cobamide coenzyme. Cobamide coenzyme + GMP <=> Adenosine-GDP-cobinamide + alpha-Ribazole (R05223, EC 2.7.8.26). Catalysed by adenosylcobinamide-GDP ribazoletransferase: cobS (HSRCO_0499).

[Further reactions]
- Fe-coproporphyrin III => Heme. Fe-coproporphyrin III + 2 S-Adenosyl-L-methionine <=> Heme + 2 CO2 + 2 5'-Deoxyadenosine + 2 L-Methionine (R12002, EC 1.3.98.6). Catalysed by AdoMet-dependent heme synthase: HSRCO_0239, HSRCO_1673.
- Cob(I)yrinate a,c diamide => Adenosyl cobyrinate a,c diamide. Cob(I)yrinate a,c diamide + ATP <=> Adenosyl cobyrinate a,c diamide + Triphosphate (R05220, EC 2.5.1.17). Catalysed by cob(I)alamin adenosyltransferase: pduO; cob(I)alamin adenosyltransferase: btuR.
- Uroporphyrinogen I => Coproporphyrinogen I. Uroporphyrinogen I <=> Coproporphyrinogen I + 4 CO2 (R04972, EC 4.1.1.37). Catalysed by uroporphyrinogen decarboxylase: hemE.
- Fe2+ => Fe3+. Oxygen + 4 Fe2+ + 4 H+ <=> 4 Fe3+ + 2 H2O (R00078, EC 1.16.3.1). Catalysed by bacterioferritin: HSRCO_2125; multicopper oxidase: sufI (HSRCO_1606).
- Heme => Heme O. Heme + H2O + trans,trans-Farnesyl diphosphate <=> Heme O + Diphosphate (R07411, EC 2.5.1.141). Catalysed by heme o synthase: cyoE (HSRCO_1959).
- Heme O => Heme A. Heme O + H2O + 2 Acceptor <=> Heme A + 2 Reduced acceptor (R07412, EC 1.17.99.9). Catalysed by heme a synthase: ctaA (HSRCO_0534).
- Adenosyl cobinamide => Adenosyl cobyrinate hexaamide. Adenosyl cobyrinate hexaamide + (R)-1-Aminopropan-2-ol <=> Adenosyl cobinamide + H2O (R05226, EC 3.5.1.90). Catalysed by adenosylcobinamide hydrolase: cbiZ (HSRCO_0495).
- Cob(I)alamin => Cobamide coenzyme. ATP + Cob(I)alamin <=> Triphosphate + Cobamide coenzyme (R01492, EC 2.5.1.17). Catalysed by cob(I)alamin adenosyltransferase: pduO; cob(I)alamin adenosyltransferase: btuR.
- L-Threonine O-3-phosphate => D-1-Aminopropan-2-ol O-phosphate. L-Threonine O-3-phosphate <=> D-1-Aminopropan-2-ol O-phosphate + CO2 (R06530, EC 4.1.1.81). Catalysed by threonine-phosphate decarboxylase: hisC (HSRCO_0496).
- Cobinamide => Adenosyl cobinamide. ATP + Cobinamide <=> Triphosphate + Adenosyl cobinamide (R07268, EC 2.5.1.17). Catalysed by cob(I)alamin adenosyltransferase: pduO; cob(I)alamin adenosyltransferase: btuR.

[Compounds on the reference map, across all species]
L-Glutamate; Heme; Glycine; L-Threonine; Cobamide coenzyme; 5-Aminolevulinate; Bilirubin; Biliverdin; Cytochrome c; Cob(II)alamin; Siroheme; Cob(I)alamin; Porphobilinogen; Aquacob(III)alamin; Hydroxymethylbilane; Uroporphyrinogen III; Protoporphyrinogen IX; Hemoglobin; Chlorophyllide; Protoporphyrin; Precorrin 2; Uroporphyrin III; 4,5-Dioxopentanoate; Cyanocobalamin; Protochlorophyllide; L-Glutamyl-tRNA(Glu); Transferrin[Fe(II)]2; Dimethylbenzimidazole; Transferrin[Fe(III)]2; (R)-1-Aminopropan-2-ol; Coproporphyrinogen III; Aminoimidazole ribotide; Magnesium protoporphyrin; (S)-4-Amino-5-oxopentanoate; D-1-Aminopropan-2-ol O-phosphate; Magnesium protoporphyrin monomethyl ester; N1-(5-Phospho-alpha-D-ribosyl)-5,6-dimethylbenzimidazole; Chlorophyll a; Chlorophyll b; Uroporphyrinogen I; Uroporphyrin I; Coproporphyrinogen I; Coproporphyrin I; Coproporphyrin III; Precorrin 3A; Cobyrinate; Cobinamide; alpha-Ribazole; Coenzyme F430; Sirohydrochlorin; Apoferritin; Apotransferrin; Oxyhemoglobin; Myoglobin; Cytochrome a; Catalase; Peroxidase; (3Z)-Phycocyanobilin; Bilirubin beta-diglucuronide; L-Urobilinogen; I-Urobilinogen; D-Urobilinogen; L-Urobilin; Urobilin; D-Urobilin; Pheophytin a; Bacteriopheophytin; (3Z)-Phycoerythrobilin; (3Z)-Phytochromobilin; Precorrin 6Y; Precorrin 6X; Hydrogenobyrinate; Precorrin 3B; Precorrin 4; Precorrin 8X; Precorrin 5; Hydrogenobyrinate a,c diamide; Cob(II)yrinate a,c diamide; Cob(I)yrinate a,c diamide; Adenosyl cobyrinate a,c diamide; Adenosyl cobyrinate hexaamide; Adenosyl cobinamide; Adenosyl cobinamide phosphate; Adenosine-GDP-cobinamide; Bacteriochlorophyll a; Bacteriochlorophyll b; Cobalt-sirohydrochlorin; Cobalt-precorrin 4; Cobalt-precorrin 6; Cobalt-dihydro-precorrin 6; Cobalt-precorrin 8; 15,16-Dihydrobiliverdin; 13(1)-Hydroxy-magnesium-protoporphyrin IX 13-monomethyl ester; 13(1)-Oxo-magnesium-protoporphyrin IX 13-monomethyl ester; Divinylprotochlorophyllide; Divinyl chlorophyllide a; Divinylchlorophyll a; Zn-Bacteriochlorophyll a; L-Threonine O-3-phosphate; Fe2+; Fe3+; Heme A; Heme O; Cobalt-precorrin 5A; Cobalt-precorrin 5B; Cobalt-precorrin 7; 7(1)-Hydroxychlorophyllide a; Chlorophyllide b; Cobalt-factor III; Pheophorbide a; Red chlorophyll catabolite; Pyropheophorbide a; Primary fluorescent chlorophyll catabolite; 7(1)-Hydroxychlorophyll a; 3-Vinylbacteriochlorophyllide a; 3-Hydroxyethylbacteriochlorophyllide a; 3-Hydroxyethylchlorophyllide a; Bacteriochlorophyllide a; Bacteriochlorophyllide b; 8-Ethyl-12-methyl-3-vinylbacteriochlorophyllide d; Bacteriochlorophyllide d; Bacteriochlorophyllide c; Bacteriochlorophyll d; Bacteriochlorophyll c; Ferritin; 5-Oxo-delta-bilirubin; Geranylgeranyl bacteriochlorophyllide a; Fe-coproporphyrin III; 8,12-Diethyl-3-vinylbacteriochlorophyllide d; 12-Ethyl-8-propyl-3-vinylbacteriochlorophyllide d; 12-Ethyl-8-isobutyl-3-vinylbacteriochlorophyllide d; 8-Ethyl-12-methylbacteriochlorophyllide d; 8,12-Diethylbacteriochlorophyllide d; 12-Ethyl-8-propylbacteriochlorophyllide d; 12-Ethyl-8-isobutylbacteriochlorophyllide d; Geranylgeranyl bacteriochlorophyllide b; Nickel-sirohydrochlorin; Nickel-sirohydrochlorin a,c-diamide; 15,17(3)-Seco-F430-17(3)-acid; Bacteriochlorophyllide e; Biliverdin-IX-delta; Biliverdin-IX-beta; 5-Hydroxybenzimidazole; 12,18-Didecarboxysiroheme; Dihydro-heme d1; Heme d1; 5-Methoxybenzimidazole; 5-Methoxy-6-methylbenzimidazole

This pathway is Porphyrin metabolism - Halanaeroarchaeum sp. HSR-CO.
KEGG pathway hahs00860
Class: Metabolism > Metabolism of cofactors and vitamins

Porphyrins are a group of chemical compounds with the backbone ring structure consisting of four linked pyrrole units. Metal complexes of porphyrins, as well as those of corrinoids with the one-carbon shorter ring structure, play important biological roles. They include iron-containing heme, magnesium-containing chlorophyll, nickel-containing coenzyme F430 and cobalt-containing cobamide (such as vitamin B12 coenzyme) as shown in this map.

[Related pathways]
- Purine metabolism; Alanine, aspartate and glutamate metabolism; Glycine, serine and threonine metabolism; Riboflavin metabolism
